Prostaglandin-H2 D-isomerase (Ptgds, UniProt P22057)

Organism: Rattus norvegicus
EC: 5.3.99.2

Function:
Catalyzes the conversion of PGH2 to PGD2, a prostaglandin involved in smooth muscle contraction/relaxation and a potent inhibitor of platelet aggregation. Involved in a variety of CNS functions, such as sedation, NREM sleep and PGE2-induced allodynia, and may have an anti-apoptotic role in oligodendrocytes. Binds small non-substrate lipophilic molecules, including biliverdin, bilirubin, retinal, retinoic acid and thyroid hormone, and may act as a scavenger for harmful hydrophopic molecules and as a secretory retinoid and thyroid hormone transporter. Possibly involved in development and maintenance of the blood-brain, blood-retina, blood-aqueous humor and blood-testis barrier. It is likely to play important roles in both maturation and maintenance of the central nervous system and male reproductive system.

Reactions catalysed:
Prostaglandin H2 => Prostaglandin D2